Superoxide dismutase [Mn], mitochondrial (Superoxide dismutase [Mn] 1, mitochondrial, sod-2, UniProt P31161)

Organism: Caenorhabditis elegans
EC: 1.15.1.1
Copies in the complex: 4

Reactions catalysed
2 Superoxide + 2 Hydrogen Ion => Oxygen + Hydrogen peroxide

Function
Destroys superoxide anion radicals which are normally produced within the cells and which are toxic to biological systems.